UDP-N-acetyl-alpha-D-glucosamine biosynthesis in Paucilactobacillus suebicus DSM 5007 = KCTC 3549

Class: Nucleotide-sugar biosynthesis. Proteins placed by automatic annotation (unreviewed entries).

Sub-pathway: UDP-N-acetyl-alpha-D-glucosamine from N-acetyl-alpha-D-glucosamine 1-phosphate
Step 1 of 1: UDP-N-acetylglucosamine diphosphorylase (EC 2.7.7.23); glucosamine-1-phosphate N-acetyltransferase (EC 2.3.1.157). Genes: glmU (FD16_GL000905, A0A0R1W5U0)
  N-acetyl-alpha-D-glucosamine 1-phosphate + UTP + H(+) = UDP-N-acetyl-alpha-D-glucosamine + diphosphate [RHEA:13509]
  alpha-D-glucosamine 1-phosphate + acetyl-CoA = N-acetyl-alpha-D-glucosamine 1-phosphate + CoA + H(+) [RHEA:13725]
